A KEGG organism pathway
Organism: Thermococcus onnurineus (Prokaryotes > Archaea > Methanobacteriota > Thermococcus)
Derived from the reference map by orthology, which does not show that the pathway is active here.

Reactions:
Acetoacetyl-[acp] <=> (3R)-3-Hydroxybutanoyl-[acyl-carrier protein]. (3R)-3-Hydroxybutanoyl-[acyl-carrier protein] + NADP+ <=> Acetoacetyl-[acp] + NADPH + H+ (R04533, EC 1.1.1.100). Catalysed by 3-oxoacyl-[acyl-carrier protein] reductase: TON_0923, TON_0703.
3-Oxohexanoyl-[acp] <=> (3R)-3-Hydroxyhexanoyl-[acyl-carrier protein]. (3R)-3-Hydroxyhexanoyl-[acyl-carrier protein] + NADP+ <=> 3-Oxohexanoyl-[acp] + NADPH + H+ (R04953, EC 1.1.1.100). Catalysed by 3-oxoacyl-[acyl-carrier protein] reductase: TON_0923, TON_0703.
3-Oxooctanoyl-[acp] <=> (3R)-3-Hydroxyoctanoyl-[acyl-carrier protein]. (3R)-3-Hydroxyoctanoyl-[acyl-carrier protein] + NADP+ <=> 3-Oxooctanoyl-[acp] + NADPH + H+ (R04536, EC 1.1.1.100). Catalysed by 3-oxoacyl-[acyl-carrier protein] reductase: TON_0923, TON_0703.
3-Oxodecanoyl-[acp] <=> (3R)-3-Hydroxydecanoyl-[acyl-carrier protein]. (3R)-3-Hydroxydecanoyl-[acyl-carrier protein] + NADP+ <=> 3-Oxodecanoyl-[acp] + NADPH (R04534, EC 1.1.1.100). Catalysed by 3-oxoacyl-[acyl-carrier protein] reductase: TON_0923, TON_0703.
3-Oxododecanoyl-[acp] <=> (3R)-3-Hydroxydodecanoyl-[acyl-carrier protein]. (3R)-3-Hydroxydodecanoyl-[acyl-carrier protein] + NADP+ <=> 3-Oxododecanoyl-[acp] + NADPH + H+ (R04964, EC 1.1.1.100). Catalysed by 3-oxoacyl-[acyl-carrier protein] reductase: TON_0923, TON_0703.
3-Oxotetradecanoyl-[acp] <=> (3R)-3-Hydroxytetradecanoyl-[acyl-carrier protein]. (3R)-3-Hydroxytetradecanoyl-[acyl-carrier protein] + NADP+ <=> 3-Oxotetradecanoyl-[acp] + NADPH + H+ (R04566, EC 1.1.1.100). Catalysed by 3-oxoacyl-[acyl-carrier protein] reductase: TON_0923, TON_0703.
3-Oxohexadecanoyl-[acp] <=> (3R)-3-Hydroxypalmitoyl-[acyl-carrier protein]. (3R)-3-Hydroxypalmitoyl-[acyl-carrier protein] + NADP+ <=> 3-Oxohexadecanoyl-[acp] + NADPH + H+ (R04543, EC 1.1.1.100). Catalysed by 3-oxoacyl-[acyl-carrier protein] reductase: TON_0923, TON_0703.
3-Oxoacyl-[acyl-carrier protein] <=> (3R)-3-Hydroxyacyl-[acyl-carrier protein]. (3R)-3-Hydroxyacyl-[acyl-carrier protein] + NADP+ <=> 3-Oxoacyl-[acyl-carrier protein] + NADPH + H+ (R02767, EC 1.1.1.100). Catalysed by 3-oxoacyl-[acyl-carrier protein] reductase: TON_0923, TON_0703.
3-Oxostearoyl-[acp] <=> (3R)-3-Hydroxyoctadecanoyl-[acyl-carrier protein]. 3-Oxostearoyl-[acp] + NADPH + H+ <=> (3R)-3-Hydroxyoctadecanoyl-[acyl-carrier protein] + NADP+ (R07763, EC 1.1.1.100). Catalysed by 3-oxoacyl-[acyl-carrier protein] reductase: TON_0923, TON_0703.

The pathway described above: Fatty acid biosynthesis - Thermococcus onnurineus
KEGG pathway ton00061
Class: Metabolism > Lipid metabolism
